A KEGG organism pathway
Organism: Methylovorus glucosotrophus (Prokaryotes > Bacteria > Betaproteobacteria > Methylovorus)
Projected from a reference pathway through KEGG orthologs, so not all of it need apply to this organism.

Interactions and regulation (reference wiring, genes placed by orthology):
  Msip34_2147 [MMAB] activates Cob(II)alamin by binding.

Genes:
  Msip34_2147: ATP/cobalamin adenosyltransferase [K00798; EC 2.5.1.17]
  Msip34_2584: methionine synthase [K00548; EC 2.1.1.13]

This pathway is Cobalamin transport and metabolism - Methylovorus glucosotrophus.
KEGG pathway mei04980
Class: Organismal Systems > Digestive system
